Protein translocation > peroxisome > importomer translocation system > cargo-receptor docking complex
Brachypodium distachyon, MapMan bin assignment (PLAZA 5.0)

Identifier: 23.4.1.2
Parent bin: Protein translocation > peroxisome > importomer translocation system
Child terms with annotated genes: Protein translocation > peroxisome > importomer translocation system > cargo-receptor docking complex > component Pex13 (2); Protein translocation > peroxisome > importomer translocation system > cargo-receptor docking complex > component Pex14 (3)

Protein translocation > peroxisome > importomer translocation system > cargo-receptor docking complex > component Pex13 (2):
LOC124500701, LOC106865847

Protein translocation > peroxisome > importomer translocation system > cargo-receptor docking complex > component Pex14 (3):
LOC100825820, LOC100834599, LOC100839386
